# Methane metabolism - Fuscovulum ytuae
KEGG pathway fyt00680
Organism: Fuscovulum ytuae (Prokaryotes > Bacteria > Alphaproteobacteria > Fuscovulum)
The steps and any description are KEGG's general ones. This genome's genes are matched to them by orthology.
Only part of this genome's gene assignments is listed here.
Class: Metabolism > Energy metabolism

Serine biosynthesis, glycerate-3P => serine (module M00020, complete in this genome):
1) 3-Phospho-D-glycerate => 3-Phosphonooxypyruvate. 3-Phospho-D-glycerate + NAD+ <=> 3-Phosphonooxypyruvate + NADH + H+ (R01513, EC 1.1.1.95). Catalysed by D-3-phosphoglycerate dehydrogenase / 2-oxoglutarate reductase: serA (QF092_11345), QF092_11940.
2) 3-Phosphonooxypyruvate => O-Phospho-L-serine. O-Phospho-L-serine + 2-Oxoglutarate <=> 3-Phosphonooxypyruvate + L-Glutamate (R04173, EC 2.6.1.52). Catalysed by phosphoserine aminotransferase: QF092_11350.
3) O-Phospho-L-serine => L-Serine. O-Phospho-L-serine + H2O <=> L-Serine + Orthophosphate (R00582, EC 3.1.3.3). Catalysed by phosphoserine phosphatase: serB (QF092_11355).

Formaldehyde assimilation, serine pathway (module M00346, partly present):
1) Glycine => L-Serine. 5,10-Methylenetetrahydrofolate + Glycine + H2O <=> Tetrahydrofolate + L-Serine (R00945, EC 2.1.2.1). Catalysed by glycine hydroxymethyltransferase: QF092_11725, glyA (QF092_18445).
2) L-Serine => Hydroxypyruvate. L-Serine + Glyoxylate <=> Hydroxypyruvate + Glycine (R00588, EC 2.6.1.45). Catalysed by alanine-glyoxylate transaminase / serine-glyoxylate transaminase / serine-pyruvate transaminase: QF092_06515, QF092_10360, QF092_14525.
3) Hydroxypyruvate => D-Glycerate. Reaction R01388.
4) D-Glycerate => 2-Phospho-D-glycerate. D-Glycerate + ATP <=> 2-Phospho-D-glycerate + ADP (R08572, EC 2.7.1.165). Catalysed by glycerate 2-kinase: QF092_01480.
5) 2-Phospho-D-glycerate <=> Phosphoenolpyruvate. 2-Phospho-D-glycerate <=> Phosphoenolpyruvate + H2O (R00658, EC 4.2.1.11). Catalysed by enolase 1/2/3: eno (QF092_04960).
6) Phosphoenolpyruvate => Oxaloacetate. Reaction R00345.
7) Oxaloacetate => (S)-Malate. (S)-Malate + NAD+ <=> Oxaloacetate + NADH + H+ (R00342, EC 1.1.1.37). Catalysed by malate dehydrogenase: mdh (QF092_08925).
8) (S)-Malate => L-Malyl-CoA. ATP + (S)-Malate + CoA <=> ADP + Orthophosphate + L-Malyl-CoA (R01256, EC 6.2.1.9). Catalysed by malate-CoA ligase subunit alpha: sucD (QF092_14510); malate-CoA ligase subunit beta: QF092_14515.
9) L-Malyl-CoA => Glyoxylate. L-Malyl-CoA <=> Acetyl-CoA + Glyoxylate (R00473, EC 4.1.3.24). Catalysed by malyl-CoA/(S)-citramalyl-CoA lyase: QF092_14495, QF092_14520.
10) Glyoxylate => Glycine. Reaction R00588 (QF092_06515, QF092_10360, QF092_14525), as in step 2 of module M00346.

Formaldehyde assimilation, ribulose monophosphate pathway (module M00345, partly present):
1) D-Ribulose 5-phosphate + Formaldehyde => D-arabino-Hex-3-ulose 6-phosphate. Reaction R05338.
2) D-arabino-Hex-3-ulose 6-phosphate <=> D-Fructose 6-phosphate (R05339, EC 5.3.1.27). Catalysed by 6-phospho-3-hexuloisomerase: QF092_13185.
3) D-Fructose 6-phosphate => D-Fructose 1,6-bisphosphate. ATP + D-Fructose 6-phosphate <=> ADP + D-Fructose 1,6-bisphosphate (R00756, EC 2.7.1.11). Catalysed by 6-phosphofructokinase 2: QF092_18230.
4) D-Fructose 1,6-bisphosphate <=> D-Glyceraldehyde 3-phosphate. D-Fructose 1,6-bisphosphate <=> Glycerone phosphate + D-Glyceraldehyde 3-phosphate (R01068, EC 4.1.2.13). Catalysed by fructose-bisphosphate aldolase, class II: QF092_05225; fructose-bisphosphate aldolase, class I: QF092_04515.

Further reactions:
* Acetate <=> Acetyl phosphate. ATP + Acetate <=> ADP + Acetyl phosphate (R00315, EC 2.7.2.1). Catalysed by acetate kinase: QF092_06130.
* Acetate <=> Acetyl-CoA. ATP + Acetate + CoA <=> AMP + Diphosphate + Acetyl-CoA (R00235, EC 6.2.1.1). Catalysed by acetyl-CoA synthetase: acs (QF092_07105).
* (2R)-3-Sulfolactate => 3-Sulfopyruvate. (2R)-3-Sulfolactate + NAD+ <=> 3-Sulfopyruvate + NADH + H+ (R07136, EC 1.1.1.37). Catalysed by malate dehydrogenase: mdh.
* Trimethylamine => 2-(Methylthio)ethanesulfonate. Trimethylamine + Coenzyme M <=> 2-(Methylthio)ethanesulfonate + Dimethylamine (R09124, EC 2.1.1.250). Catalysed by trimethylamine---corrinoid protein Co-methyltransferase: QF092_02110, QF092_04255, QF092_05110, QF092_08790, QF092_15235, QF092_15360, QF092_17750, QF092_19295.
* D-Fructose 1,6-bisphosphate => D-Fructose 6-phosphate. D-Fructose 1,6-bisphosphate + H2O <=> D-Fructose 6-phosphate + Orthophosphate (R00762, EC 3.1.3.11). Catalysed by fructose-1,6-bisphosphatase II / sedoheptulose-1,7-bisphosphatase: glpX (QF092_08590).
* L-Serine => 5,10-Methylenetetrahydromethanopterin. L-Serine + 5,6,7,8-Tetrahydromethanopterin <=> 5,10-Methylenetetrahydromethanopterin + Glycine + H2O (R09099, EC 2.1.2.1). Catalysed by glycine hydroxymethyltransferase: QF092_11725, glyA.
* 2-Phospho-D-glycerate <=> 3-Phospho-D-glycerate (R01518, EC 5.4.2.12). Catalysed by 2,3-bisphosphoglycerate-independent phosphoglycerate mutase: gpmI (QF092_10810).
* Formate => CO2. Formate + NAD+ <=> H+ + CO2 + NADH (R00519, EC 1.17.1.9). Catalysed by formate dehydrogenase major subunit: fdhF (QF092_13965); formate dehydrogenase iron-sulfur subunit: QF092_13960; formate dehydrogenase subunit delta: QF092_13975; formate dehydrogenase subunit gamma: QF092_13955.
* Coenzyme F420 => Reduced coenzyme F420. Coenzyme F420 + Hydrogen <=> Reduced coenzyme F420 (R03025, EC 1.12.98.1). Catalysed by coenzyme F420 hydrogenase subunit beta: QF092_04935.
* S-(Hydroxymethyl)glutathione => S-Formylglutathione. S-(Hydroxymethyl)glutathione + NAD+ <=> S-Formylglutathione + NADH + H+ (R06983, EC 1.1.1.284). Catalysed by S-(hydroxymethyl)glutathione dehydrogenase / alcohol dehydrogenase: QF092_10785, QF092_19010.
* S-Formylglutathione => Formate. S-Formylglutathione + H2O <=> Formate + Glutathione (R00527, EC 3.1.2.12). Catalysed by S-formylglutathione hydrolase: fghA (QF092_11060).
* Methylamine => N-Methyl-L-glutamate. Methylamine + L-Glutamate <=> Ammonia + N-Methyl-L-glutamate (R01586, EC 2.1.1.21). Catalysed by methylamine---glutamate N-methyltransferase subunit A: QF092_11755; methylamine---glutamate N-methyltransferase subunit B: QF092_11750; methylamine---glutamate N-methyltransferase subunit C: QF092_11745.
* N-Methyl-L-glutamate => Formaldehyde. N-Methyl-L-glutamate + Acceptor + H2O <=> L-Glutamate + Formaldehyde + Reduced acceptor (R00609, EC 1.5.99.5). Catalysed by methylglutamate dehydrogenase subunit A: QF092_08550, QF092_11790; methylglutamate dehydrogenase subunit B: QF092_08545, QF092_11785; methylglutamate dehydrogenase subunit C: QF092_08540, QF092_11780; methylglutamate dehydrogenase subunit D: QF092_11775.
* Dimethylamine => Methylamine. Dimethylamine + H2O + Electron-transferring flavoprotein <=> Methylamine + Formaldehyde + Reduced electron-transferring flavoprotein (R01588, EC 1.5.8.1). Catalysed by dimethylamine/trimethylamine dehydrogenase: QF092_00980, QF092_17580, QF092_18440, QF092_19300.
* Trimethylamine => Dimethylamine. Trimethylamine + H2O + Electron-transferring flavoprotein <=> Dimethylamine + Formaldehyde + Reduced electron-transferring flavoprotein (R02511, EC 1.5.8.2). Catalysed by dimethylamine/trimethylamine dehydrogenase: QF092_00980, QF092_17580, QF092_18440, QF092_19300.
* Trimethylamine => Trimethylamine N-oxide. Trimethylamine + NADPH + H+ + Oxygen <=> Trimethylamine N-oxide + NADP+ + H2O (R05623, EC 1.14.13.148). Catalysed by trimethylamine monooxygenase: QF092_01050.
* Trimethylamine N-oxide => Dimethylamine. Trimethylamine N-oxide <=> Dimethylamine + Formaldehyde (R02512, EC 4.1.2.32). Catalysed by trimethylamine-oxide aldolase: QF092_01100.

Modules complete in this genome:
* Serine biosynthesis, glycerate-3P => serine (M00020)
